MapMan bin: RNA processing > organelle machinery > pre-mRNA splicing > mitochondrial RNA splicing > group-II intron splicing > splicing factor (MISF68)
Species: Sequoiadendron giganteum
Database: MapMan bin assignment (PLAZA 5.0)
Identifier: 16.11.4.2.1.11
Parent bin: RNA processing > organelle machinery > pre-mRNA splicing > mitochondrial RNA splicing > group-II intron splicing

Genes assigned to this bin (2):
- SEGI_33426
- SEGI_33441
